One subsystem of EMBL GEMs Brucella melitensis bv 1 str 16M, a genome-scale metabolic model of Brucella melitensis bv 1 str 16M: 114 reactions and 15 genes.
The model file names no subsystems; reactions are grouped by the subsystem or pathway that their identifiers have in BiGG, VMH, KEGG or MetaCyc, so a group may be only a fragment of its pathway.

1. Acyl-(acyl carrier protein):phosphate acyltransferase (C12:0)
   Dodecanoyl-ACP (n-C12:0ACP) + H+ + Phosphate → Acyl carrier protein + Dodecanoly-phosphate (n-C12:0)  (cytosol)
   Genes: WP_004683580.1 or (WP_002963616.1 and WP_004683580.1)

2. Acyl-phosphate:glycerol-3-phosphate acyltransferase (C12:0)
   Dodecanoly-phosphate (n-C12:0) + Glycerol 3-phosphate → 1-dodecanoyl-sn-glycerol 3-phosphate + H+ + Phosphate  (cytosol)
   Genes: WP_004681904.1

3. 1-tetradecanoyl-sn-glycerol 3-phosphate O-acyltransferase (n-C12:0), EC 2.3.1.51
   1-dodecanoyl-sn-glycerol 3-phosphate + Dodecanoyl-ACP (n-C12:0ACP) → Acyl carrier protein + 1,2-didodecanoyl-sn-glycerol 3-phosphate  (cytosol)
   Genes: WP_002965059.1

4. CDP-diacylglycerol synthetase (n-C12:0), EC 2.7.7.41
   CTP + H+ + 1,2-didodecanoyl-sn-glycerol 3-phosphate → CDP-1,2-didodecanoylglycerol + Diphosphate  (cytosol)
   Genes: WP_004683870.1

5. Phosphatidylglycerol synthase (n-C12:0), EC 2.7.8.5
   CDP-1,2-didodecanoylglycerol + Glycerol 3-phosphate → CMP + H+ + Phosphatidylglycerophosphate (didodecanoyl, n-C12:0)  (cytosol)
   Genes: WP_002963840.1

6. Phosphatidylglycerol phosphate phosphatase (n-C14:0), EC 3.1.3.27
   H2O + Phosphatidylglycerophosphate (didodecanoyl, n-C12:0) → Phosphatidylglycerol (didodecanoyl, n-C12:0) + Phosphate  (cytosol)

7. Phosphatidylserine syntase (n-C12:0), EC 2.7.8.8
   CDP-1,2-didodecanoylglycerol + L-Serine → CMP + H+ + Phosphatidylserine (didodecanoyl, n-C12:0)  (cytosol)

8. Phosphatidylserine decarboxylase (n-C12:0), EC 4.1.1.65
   H+ + Phosphatidylserine (didodecanoyl, n-C12:0) → CO2 + Phosphatidylethanolamine (didodecanoyl, n-C12:0)  (cytosol)
   Genes: WP_080019284.1

9. Acyl-(acyl carrier protein):phosphate acyltransferase (C14:0)
   H+ + Myristoyl-ACP (n-C14:0ACP) + Phosphate → Acyl carrier protein + Tetradecanoyl-phosphate (n-C14:0)  (cytosol)
   Genes: WP_004683580.1 or (WP_002963616.1 and WP_004683580.1)

10. Acyl-phosphate:glycerol-3-phosphate acyltransferase (C14:0)
   Glycerol 3-phosphate + Tetradecanoyl-phosphate (n-C14:0) → 1-tetradecanoyl-sn-glycerol 3-phosphate + H+ + Phosphate  (cytosol)
   Genes: WP_004681904.1

11. 1-tetradecanoyl-sn-glycerol 3-phosphate O-acyltransferase (n-C14:0), EC 2.3.1.51
   1-tetradecanoyl-sn-glycerol 3-phosphate + Myristoyl-ACP (n-C14:0ACP) → Acyl carrier protein + 1,2-ditetradecanoyl-sn-glycerol 3-phosphate  (cytosol)
   Genes: WP_002965059.1

12. CDP-diacylglycerol synthetase (n-C14:0), EC 2.7.7.41
   CTP + H+ + 1,2-ditetradecanoyl-sn-glycerol 3-phosphate → CDP-1,2-ditetradecanoylglycerol + Diphosphate  (cytosol)

13. Phosphatidylglycerol synthase (n-C14:0)
   CDP-1,2-ditetradecanoylglycerol + Glycerol 3-phosphate → CMP + H+ + Phosphatidylglycerophosphate (ditetradecanoyl, n-C14:0)  (cytosol)
   Genes: WP_002963840.1

14. Phosphatidylglycerol phosphate phosphatase (n-C14:0)
   H2O + Phosphatidylglycerophosphate (ditetradecanoyl, n-C14:0) → Phosphatidylglycerol (ditetradecanoyl, n-C14:0) + Phosphate  (cytosol)

15. Phosphatidylserine syntase (n-C14:0)
   CDP-1,2-ditetradecanoylglycerol + L-Serine → CMP + H+ + Phosphatidylserine (ditetradecanoyl, n-C14:0)  (cytosol)

16. Phosphatidylserine decarboxylase (n-C14:0)
   H+ + Phosphatidylserine (ditetradecanoyl, n-C14:0) → CO2 + Phosphatidylethanolamine (ditetradecanoyl, n-C14:0)  (cytosol)
   Genes: WP_080019284.1

17. Acyl-(acyl carrier protein):phosphate acyltransferase (C14:1)
   H+ + Phosphate + Cis-tetradec-7-enoyl-[acyl-carrier protein] (n-C14:1) → Acyl carrier protein + Tetradecanoyl-phosphate (n-C14:1)  (cytosol)
   Genes: WP_004683580.1 or (WP_002963616.1 and WP_004683580.1)

18. Acyl-phosphate:glycerol-3-phosphate acyltransferase (C14:1)
   Glycerol 3-phosphate + Tetradecanoyl-phosphate (n-C14:1) → 1-tetradec-7-enoyl-sn-glycerol 3-phosphate + H+ + Phosphate  (cytosol)
   Genes: WP_004681904.1

19. 1-tetradec-7-enoyl-sn-glycerol 3-phosphate O-acyltransferase (n-C14:1), EC 2.3.1.51
   1-tetradec-7-enoyl-sn-glycerol 3-phosphate + Cis-tetradec-7-enoyl-[acyl-carrier protein] (n-C14:1) → Acyl carrier protein + 1,2-ditetradec-7-enoyl-sn-glycerol 3-phosphate  (cytosol)
   Genes: WP_002965059.1

20. CDP-diacylglycerol synthetase (n-C14:1), EC 2.7.7.41
   CTP + H+ + 1,2-ditetradec-7-enoyl-sn-glycerol 3-phosphate → CDP-1,2-ditetradec-7-enoylglycerol + Diphosphate  (cytosol)

21. Phosphatidylglycerol synthase (n-C14:1)
   CDP-1,2-ditetradec-7-enoylglycerol + Glycerol 3-phosphate → CMP + H+ + Phosphatidylglycerophosphate (ditetradec-7-enoyl, n-C14:1)  (cytosol)
   Genes: WP_002963840.1

22. Phosphatidylglycerol phosphate phosphatase (n-C14:1)
   H2O + Phosphatidylglycerophosphate (ditetradec-7-enoyl, n-C14:1) → Phosphatidylglycerol (ditetradec-7-enoyl, n-C14:1) + Phosphate  (cytosol)

23. Phosphatidylserine syntase (n-C14:1)
   CDP-1,2-ditetradec-7-enoylglycerol + L-Serine → CMP + H+ + Phosphatidylserine (ditetradec-7-enoyl, n-C14:1)  (cytosol)

24. Phosphatidylserine decarboxylase (n-C14:1)
   H+ + Phosphatidylserine (ditetradec-7-enoyl, n-C14:1) → CO2 + Phosphatidylethanolamine (ditetradec-7-enoyl, n-C14:1)  (cytosol)
   Genes: WP_080019284.1

25. Acyl-(acyl carrier protein):phosphate acyltransferase (C16:0)
   H+ + Palmitoyl-ACP (n-C16:0ACP) + Phosphate → Acyl carrier protein + Hexadecanoyl-phosphate (n-C16:0)  (cytosol)
   Genes: WP_004683580.1 or (WP_002963616.1 and WP_004683580.1)

26. Acyl-phosphate:glycerol-3-phosphate acyltransferase (C16:0)
   Glycerol 3-phosphate + Hexadecanoyl-phosphate (n-C16:0) → 1-hexadecanoyl-sn-glycerol 3-phosphate + H+ + Phosphate  (cytosol)
   Genes: WP_004681904.1

27. 1-hexadecanoyl-sn-glycerol 3-phosphate O-acyltransferase (n-C16:0), EC 2.3.1.51
   1-hexadecanoyl-sn-glycerol 3-phosphate + Palmitoyl-ACP (n-C16:0ACP) → Acyl carrier protein + 1,2-dihexadecanoyl-sn-glycerol 3-phosphate  (cytosol)
   Genes: WP_002965059.1

28. CDP-diacylglycerol synthetase (n-C16:0), EC 2.7.7.41
   CTP + H+ + 1,2-dihexadecanoyl-sn-glycerol 3-phosphate → CDP-1,2-dihexadecanoylglycerol + Diphosphate  (cytosol)
   Genes: WP_004683870.1

29. Phosphatidylglycerol synthase (n-C16:0), EC 2.7.8.5
   CDP-1,2-dihexadecanoylglycerol + Glycerol 3-phosphate → CMP + H+ + Phosphatidylglycerophosphate (dihexadecanoyl, n-C16:0)  (cytosol)
   Genes: WP_002963840.1

30. Phosphatidylglycerol phosphate phosphatase (n-C16:0), EC 3.1.3.27
   H2O + Phosphatidylglycerophosphate (dihexadecanoyl, n-C16:0) → Phosphatidylglycerol (dihexadecanoyl, n-C16:0) + Phosphate  (cytosol)

31. Phosphatidylserine syntase (n-C16:0), EC 2.7.8.8
   CDP-1,2-dihexadecanoylglycerol + L-Serine → CMP + H+ + Phosphatidylserine (dihexadecanoyl, n-C16:0)  (cytosol)
   Genes: WP_004683091.1

32. Phosphatidylserine decarboxylase (n-C16:0), EC 4.1.1.65
   H+ + Phosphatidylserine (dihexadecanoyl, n-C16:0) → CO2 + Phosphatidylethanolamine (dihexadecanoyl, n-C16:0)  (cytosol)
   Genes: WP_080019284.1

33. Acyl-(acyl carrier protein):phosphate acyltransferase (C16:1)
   H+ + Cis-hexadec-9-enoyl-[acyl-carrier protein] (n-C16:1) + Phosphate → Acyl carrier protein + Hexadecanoyl-phosphate (n-C16:1)  (cytosol)
   Genes: WP_004683580.1 or (WP_002963616.1 and WP_004683580.1)

34. Acyl-phosphate:glycerol-3-phosphate acyltransferase (C16:1)
   Glycerol 3-phosphate + Hexadecanoyl-phosphate (n-C16:1) → 1-hexadec-9-enoyl-sn-glycerol 3-phosphate + H+ + Phosphate  (cytosol)
   Genes: WP_004681904.1

35. 1-hexadec-7-enoyl-sn-glycerol 3-phosphate O-acyltransferase (n-C16:1), EC 2.3.1.51
   1-hexadec-9-enoyl-sn-glycerol 3-phosphate + Cis-hexadec-9-enoyl-[acyl-carrier protein] (n-C16:1) → Acyl carrier protein + 1,2-dihexadec-9-enoyl-sn-glycerol 3-phosphate  (cytosol)
   Genes: WP_002965059.1

36. CDP-diacylglycerol synthetase (n-C16:1), EC 2.7.7.41
   CTP + H+ + 1,2-dihexadec-9-enoyl-sn-glycerol 3-phosphate → CDP-1,2-dihexadec-9-enoylglycerol + Diphosphate  (cytosol)
   Genes: WP_004683870.1

37. Phosphatidylglycerol synthase (n-C16:1), EC 2.7.8.5
   CDP-1,2-dihexadec-9-enoylglycerol + Glycerol 3-phosphate → CMP + H+ + Phosphatidylglycerophosphate (dihexadec-9-enoyl, n-C16:1)  (cytosol)
   Genes: WP_002963840.1

38. Phosphatidylglycerol phosphate phosphatase (n-C16:1), EC 3.1.3.27
   H2O + Phosphatidylglycerophosphate (dihexadec-9-enoyl, n-C16:1) → Phosphatidylglycerol (dihexadec-9-enoyl, n-C16:1) + Phosphate  (cytosol)

39. Phosphatidylserine syntase (n-C16:1), EC 2.7.8.8
   CDP-1,2-dihexadec-9-enoylglycerol + L-Serine → CMP + H+ + Phosphatidylserine (dihexadec-9-enoyl, n-C16:1)  (cytosol)

40. Phosphatidylserine decarboxylase (n-C16:1), EC 4.1.1.65
   H+ + Phosphatidylserine (dihexadec-9-enoyl, n-C16:1) → CO2 + Phosphatidylethanolamine (dihexadec-9enoyl, n-C16:1)  (cytosol)
   Genes: WP_080019284.1

41. Acyl-(acyl carrier protein):phosphate acyltransferase (C18:0)
   H+ + Octadecanoyl-ACP (n-C18:0ACP) + Phosphate → Acyl carrier protein + Octadecanoyl-phosphate (n-C18:0)  (cytosol)
   Genes: WP_004683580.1 or (WP_002963616.1 and WP_004683580.1)

42. Acyl-phosphate:glycerol-3-phosphate acyltransferase (C18:0)
   Glycerol 3-phosphate + Octadecanoyl-phosphate (n-C18:0) → 1-octadecanoyl-sn-glycerol 3-phosphate + H+ + Phosphate  (cytosol)
   Genes: WP_004681904.1

43. 1-octadecanoyl-sn-glycerol 3-phosphate O-acyltransferase (n-C18:0), EC 2.3.1.51
   1-octadecanoyl-sn-glycerol 3-phosphate + Octadecanoyl-ACP (n-C18:0ACP) → Acyl carrier protein + 1,2-dioctadecanoyl-sn-glycerol 3-phosphate  (cytosol)
   Genes: WP_002965059.1

44. CDP-diacylglycerol synthetase (n-C18:0), EC 2.7.7.41
   CTP + H+ + 1,2-dioctadecanoyl-sn-glycerol 3-phosphate → CDP-1,2-dioctadecanoylglycerol + Diphosphate  (cytosol)
   Genes: WP_004683870.1

45. Phosphatidylglycerol synthase (n-C18:0), EC 2.7.8.5
   CDP-1,2-dioctadecanoylglycerol + Glycerol 3-phosphate → CMP + H+ + Phosphatidylglycerophosphate (dioctadecanoyl, n-C18:0)  (cytosol)
   Genes: WP_002963840.1

46. Phosphatidylglycerol phosphate phosphatase (n-C18:0), EC 3.1.3.27
   H2O + Phosphatidylglycerophosphate (dioctadecanoyl, n-C18:0) → Phosphatidylglycerol (dioctadecanoyl, n-C18:0) + Phosphate  (cytosol)

47. Phosphatidylserine syntase (n-C18:0), EC 2.7.8.8
   CDP-1,2-dioctadecanoylglycerol + L-Serine → CMP + H+ + Phosphatidylserine (dioctadecanoyl, n-C18:0)  (cytosol)
   Genes: WP_004683091.1

48. Phosphatidylserine decarboxylase (n-C18:0), EC 4.1.1.65
   H+ + Phosphatidylserine (dioctadecanoyl, n-C18:0) → CO2 + Phosphatidylethanolamine (dioctadecanoyl, n-C18:0)  (cytosol)
   Genes: WP_080019284.1

49. Acyl-(acyl carrier protein):phosphate acyltransferase (C18:1)
   H+ + Cis-octadec-11-enoyl-[acyl-carrier protein] (n-C18:1) + Phosphate → Acyl carrier protein + Octadecanoyl-phosphate (n-C18:1)  (cytosol)
   Genes: WP_004683580.1 or (WP_002963616.1 and WP_004683580.1)

50. Acyl-phosphate:glycerol-3-phosphate acyltransferase (C18:1)
   Glycerol 3-phosphate + Octadecanoyl-phosphate (n-C18:1) → 1-octadec-11-enoyl-sn-glycerol 3-phosphate + H+ + Phosphate  (cytosol)
   Genes: WP_004681904.1

51. 1-octadec-7-enoyl-sn-glycerol 3-phosphate O-acyltransferase (n-C18:1), EC 2.3.1.51
   1-octadec-11-enoyl-sn-glycerol 3-phosphate + Cis-octadec-11-enoyl-[acyl-carrier protein] (n-C18:1) → Acyl carrier protein + 1,2-dioctadec-11-enoyl-sn-glycerol 3-phosphate  (cytosol)
   Genes: WP_002965059.1

52. CDP-diacylglycerol synthetase (n-C18:1), EC 2.7.7.41
   CTP + H+ + 1,2-dioctadec-11-enoyl-sn-glycerol 3-phosphate → CDP-1,2-dioctadec-11-enoylglycerol + Diphosphate  (cytosol)
   Genes: WP_004683870.1

53. Phosphatidylglycerol synthase (n-C18:1), EC 2.7.8.5
   CDP-1,2-dioctadec-11-enoylglycerol + Glycerol 3-phosphate → CMP + H+ + Phosphatidylglycerophosphate (dioctadec-11-enoyl, n-C18:1)  (cytosol)
   Genes: WP_002963840.1

54. Phosphatidylglycerol phosphate phosphatase (n-C18:1), EC 3.1.3.27
   H2O + Phosphatidylglycerophosphate (dioctadec-11-enoyl, n-C18:1) → Phosphatidylglycerol (dioctadec-11-enoyl, n-C18:1) + Phosphate  (cytosol)

55. Phosphatidylserine syntase (n-C18:1), EC 2.7.8.8
   CDP-1,2-dioctadec-11-enoylglycerol + L-Serine → CMP + H+ + Phosphatidylserine (dioctadec-11-enoyl, n-C18:1)  (cytosol)

56. Phosphatidylserine decarboxylase (n-C18:1), EC 4.1.1.65
   H+ + Phosphatidylserine (dioctadec-11-enoyl, n-C18:1) → CO2 + Phosphatidylethanolamine (dioctadec-11-enoyl, n-C18:1)  (cytosol)
   Genes: WP_080019284.1

57. Diacylglycerol kinase (n-C16:1)
   1,2-Diacyl-sn-glycerol (dihexadec-9-enoyl, n-C16:1) + ATP → ADP + H+ + 1,2-dihexadec-9-enoyl-sn-glycerol 3-phosphate  (cytosol)
   Genes: WP_002969398.1

58. Diacylglycerol kinase (n-C18:1)
   1,2-Diacyl-sn-glycerol (dioctadec-11-enoyl, n-C18:1) + ATP → ADP + H+ + 1,2-dioctadec-11-enoyl-sn-glycerol 3-phosphate  (cytosol)
   Genes: WP_002969398.1

59. Glycerophosphodiester phosphodiesterase (Glycerophosphocholine), EC 3.1.4.46
   Sn-Glycero-3-phosphocholine + H2O → Choline + Glycerol 3-phosphate + H+  (cytosol)
   Genes: WP_002964293.1

60. Glycerol-3-phosphate dehydrogenase (NAD), EC 1.1.1.94
   Glycerol 3-phosphate + NAD+ ⇌ Dihydroxyacetone phosphate + H+ + NADH  (cytosol)
   Genes: WP_002964959.1 or WP_004682421.1

61. Glycerophosphodiester phosphodiesterase (Glycerophosphoserine), EC 3.1.4.46
   Glycerophosphoserine + H2O → Glycerol 3-phosphate + H+ + L-Serine  (cytosol)
   Genes: WP_002964293.1

62. Glycerophosphodiester phosphodiesterase (Glycerophosphoglycerol), EC 3.1.4.46
   Glycerophosphoglycerol + H2O → Glycerol + Glycerol 3-phosphate + H+  (cytosol)
   Genes: WP_002964293.1

63. Glycerophosphodiester phosphodiesterase (Glycerophosphoinositol), EC 3.1.4.44
   Sn-Glycero-3-phospho-1-inositol + H2O → Glycerol 3-phosphate + H+ + Myo-Inositol  (cytosol)
   Genes: WP_002964293.1

64. Lysophospholipase L2 (2-acylglycerophosphoethanolamine, n-C16:0), EC 3.1.1.5
   2-Acyl-sn-glycero-3-phosphoethanolamine (n-C16:0) + H2O → Sn-Glycero-3-phosphoethanolamine + H+ + Hexadecanoate (n-C16:0)  (cytosol)
   Genes: WP_004681197.1

65. Glycerophosphodiester phosphodiesterase (Glycerophosphoethanolamine), EC 3.1.4.46
   Sn-Glycero-3-phosphoethanolamine + H2O → Ethanolamine + Glycerol 3-phosphate + H+  (cytosol)
   Genes: WP_002964293.1

66. Lysophospholipase L2 (2-acylglycerophosphoethanolamine, n-C18:0), EC 3.1.1.5
   2-Acyl-sn-glycero-3-phosphoethanolamine (n-C18:0) + H2O → Sn-Glycero-3-phosphoethanolamine + H+ + Octadecanoate (n-C18:0)  (cytosol)
   Genes: WP_004681197.1

67. Phosphatidylglycerol phosphate phosphatase (periplasm, n-C14:0), EC 3.1.3.27
   H2O + Phosphatidylglycerophosphate (didodecanoyl, n-C12:0) → Phosphatidylglycerol (didodecanoyl, n-C12:0) + Phosphate  (periplasm)

68. Cardiolipin synthase (periplasmic, n-C12:0)
   2 Phosphatidylglycerol (didodecanoyl, n-C12:0) ⇌ Cardiolipin (tetradodecanoyl, n-C12:0) + Glycerol  (periplasm)
   Genes: WP_004682490.1

69. Cardiolipin hydrolase (periplasm, n-C12:0)
   Cardiolipin (tetradodecanoyl, n-C12:0) + H2O → H+ + 1,2-didodecanoyl-sn-glycerol 3-phosphate + Phosphatidylglycerol (didodecanoyl, n-C12:0)  (periplasm)

70. Phospholipase A2 (phosphatidate, n-C12:0) (periplasm), EC 3.1.1.4
   H2O + 1,2-didodecanoyl-sn-glycerol 3-phosphate → 1-dodecanoyl-sn-glycerol 3-phosphate + Dodecanoate (n-C12:0) + H+  (periplasm)

71. Lysophospholipase L1 (2-acylglycerophosphotidate, n-C12:0) (periplasm), EC 3.1.1.5
   1-dodecanoyl-sn-glycerol 3-phosphate + H2O → Dodecanoate (n-C12:0) + Glycerol 3-phosphate + H+  (periplasm)
   Genes: WP_002965333.1

72. Cardiolipin synthase (periplasmic, n-C14:0)
   2 Phosphatidylglycerol (ditetradecanoyl, n-C14:0) ⇌ Cardiolipin (tetratetradecanoyl, n-C14:0) + Glycerol  (periplasm)
   Genes: WP_004682490.1

73. Cardiolipin hydrolase (periplasm, n-C14:0)
   Cardiolipin (tetratetradecanoyl, n-C14:0) + H2O → H+ + 1,2-ditetradecanoyl-sn-glycerol 3-phosphate + Phosphatidylglycerol (ditetradecanoyl, n-C14:0)  (periplasm)

74. Phospholipase A2 (phosphatidate, n-C14:0) (periplasm), EC 3.1.1.4
   H2O + 1,2-ditetradecanoyl-sn-glycerol 3-phosphate → 1-tetradecanoyl-sn-glycerol 3-phosphate + H+ + Tetradecanoate (n-C14:0)  (periplasm)

75. Lysophospholipase L1 (2-acylglycerophosphotidate, n-C14:0) (periplasm), EC 3.1.1.5
   1-tetradecanoyl-sn-glycerol 3-phosphate + H2O → Glycerol 3-phosphate + H+ + Tetradecanoate (n-C14:0)  (periplasm)
   Genes: WP_002965333.1

76. Cardiolipin synthase (periplasmic, n-C14:1)
   2 Phosphatidylglycerol (ditetradec-7-enoyl, n-C14:1) ⇌ Cardiolipin (tetratetradec-7-enoyl, n-C14:1) + Glycerol  (periplasm)
   Genes: WP_004682490.1

77. Cardiolipin hydrolase (periplasm, n-C14:1)
   Cardiolipin (tetratetradec-7-enoyl, n-C14:1) + H2O → H+ + 1,2-ditetradec-7-enoyl-sn-glycerol 3-phosphate + Phosphatidylglycerol (ditetradec-7-enoyl, n-C14:1)  (periplasm)

78. Phospholipase A2 (phosphatidate, n-C14:1) (periplasm), EC 3.1.1.4
   H2O + 1,2-ditetradec-7-enoyl-sn-glycerol 3-phosphate → 1-tetradec-7-enoyl-sn-glycerol 3-phosphate + H+ + Tetradecenoate (n-C14:1)  (periplasm)

79. Lysophospholipase L1 (2-acylglycerophosphotidate, n-C14:1) (periplasm), EC 3.1.1.5
   1-tetradec-7-enoyl-sn-glycerol 3-phosphate + H2O → Glycerol 3-phosphate + H+ + Tetradecenoate (n-C14:1)  (periplasm)
   Genes: WP_002965333.1

80. Cardiolipin synthase (periplasmic, n-C16:0)
   2 Phosphatidylglycerol (dihexadecanoyl, n-C16:0) ⇌ Cardiolipin (tetrahexadecanoyl, n-C16:0) + Glycerol  (periplasm)
   Genes: WP_004682490.1

81. Cardiolipin hydrolase (periplasm, n-C16:0)
   Cardiolipin (tetrahexadecanoyl, n-C16:0) + H2O → H+ + 1,2-dihexadecanoyl-sn-glycerol 3-phosphate + Phosphatidylglycerol (dihexadecanoyl, n-C16:0)  (periplasm)

82. Phospholipase A2 (phosphatidate, n-C16:0) (periplasm), EC 3.1.1.4
   H2O + 1,2-dihexadecanoyl-sn-glycerol 3-phosphate → 1-hexadecanoyl-sn-glycerol 3-phosphate + H+ + Hexadecanoate (n-C16:0)  (periplasm)

83. Lysophospholipase L1 (2-acylglycerophosphotidate, n-C16:0) (periplasm), EC 3.1.1.5
   1-hexadecanoyl-sn-glycerol 3-phosphate + H2O → Glycerol 3-phosphate + H+ + Hexadecanoate (n-C16:0)  (periplasm)
   Genes: WP_002965333.1

84. Cardiolipin synthase (periplasmic, n-C16:1)
   2 Phosphatidylglycerol (dihexadec-9-enoyl, n-C16:1) ⇌ Cardiolipin (tetrahexadec-9-enoyl, n-C16:1) + Glycerol  (periplasm)
   Genes: WP_004682490.1

85. Cardiolipin hydrolase (periplasm, n-C16:1)
   Cardiolipin (tetrahexadec-9-enoyl, n-C16:1) + H2O → H+ + 1,2-dihexadec-9-enoyl-sn-glycerol 3-phosphate + Phosphatidylglycerol (dihexadec-9-enoyl, n-C16:1)  (periplasm)

86. Phospholipase A2 (phosphatidate, n-C16:1) (periplasm)
   H2O + 1,2-dihexadec-9-enoyl-sn-glycerol 3-phosphate → 1-hexadec-9-enoyl-sn-glycerol 3-phosphate + H+ + Hexadecenoate (n-C16:1)  (periplasm)

87. Lysophospholipase L1 (2-acylglycerophosphotidate, n-C16:1) (periplasm)
   1-hexadec-9-enoyl-sn-glycerol 3-phosphate + H2O → Glycerol 3-phosphate + H+ + Hexadecenoate (n-C16:1)  (periplasm)
   Genes: WP_002965333.1

88. Cardiolipin synthase (periplasmic, n-C18:0)
   2 Phosphatidylglycerol (dioctadecanoyl, n-C18:0) ⇌ Cardiolipin (tetraoctadecanoyl, n-C18:0) + Glycerol  (periplasm)
   Genes: WP_004682490.1

89. Cardiolipin hydrolase (periplasm, n-C18:0)
   Cardiolipin (tetraoctadecanoyl, n-C18:0) + H2O → H+ + 1,2-dioctadecanoyl-sn-glycerol 3-phosphate + Phosphatidylglycerol (dioctadecanoyl, n-C18:0)  (periplasm)

90. Phospholipase A2 (phosphatidate, n-C18:0) (periplasm), EC 3.1.1.4
   H2O + 1,2-dioctadecanoyl-sn-glycerol 3-phosphate → 1-octadecanoyl-sn-glycerol 3-phosphate + H+ + Octadecanoate (n-C18:0)  (periplasm)

91. Lysophospholipase L1 (2-acylglycerophosphotidate, n-C18:0) (periplasm), EC 3.1.1.5
   1-octadecanoyl-sn-glycerol 3-phosphate + H2O → Glycerol 3-phosphate + H+ + Octadecanoate (n-C18:0)  (periplasm)
   Genes: WP_002965333.1

92. Phospholipase A2 (phosphatidylglycerol, n-C18:0) (periplasm)
   H2O + Phosphatidylglycerol (dioctadecanoyl, n-C18:0) → 1-Acyl-sn-glycero-3-phosphoglycerol (n-C18:0) + H+ + Octadecanoate (n-C18:0)  (periplasm)

93. Lysophospholipase L1 (2-acylglycerophosphoglycerol, n-C18:0) (periplasm)
   1-Acyl-sn-glycero-3-phosphoglycerol (n-C18:0) + H2O → Glycerophosphoglycerol + H+ + Octadecanoate (n-C18:0)  (periplasm)
   Genes: WP_002965333.1

94. Cardiolipin synthase (periplasmic, n-C18:1)
   2 Phosphatidylglycerol (dioctadec-11-enoyl, n-C18:1) ⇌ Cardiolipin (tetraoctadec-11-enoyl, n-C18:1) + Glycerol  (periplasm)
   Genes: WP_004682490.1

95. Cardiolipin hydrolase (periplasm, n-C18:1)
   Cardiolipin (tetraoctadec-11-enoyl, n-C18:1) + H2O → H+ + 1,2-dioctadec-11-enoyl-sn-glycerol 3-phosphate + Phosphatidylglycerol (dioctadec-11-enoyl, n-C18:1)  (periplasm)

96. Phospholipase A2 (phosphatidate, n-C18:1) (periplasm)
   H2O + 1,2-dioctadec-11-enoyl-sn-glycerol 3-phosphate → 1-octadec-11-enoyl-sn-glycerol 3-phosphate + H+ + Octadecenoate (n-C18:1)  (periplasm)

97. Lysophospholipase L1 (2-acylglycerophosphotidate, n-C18:1) (periplasm)
   1-octadec-11-enoyl-sn-glycerol 3-phosphate + H2O → Glycerol 3-phosphate + H+ + Octadecenoate (n-C18:1)  (periplasm)
   Genes: WP_002965333.1

98. Phosphatidylglycerol phosphate phosphatase (periplasm, n-C14:0)
   H2O + Phosphatidylglycerophosphate (ditetradecanoyl, n-C14:0) → Phosphatidylglycerol (ditetradecanoyl, n-C14:0) + Phosphate  (periplasm)

99. Phosphatidylglycerol phosphate phosphatase (periplasm, n-C14:1)
   H2O + Phosphatidylglycerophosphate (ditetradec-7-enoyl, n-C14:1) → Phosphatidylglycerol (ditetradec-7-enoyl, n-C14:1) + Phosphate  (periplasm)

100. Phosphatidylglycerol phosphate phosphatase (periplasm, n-C16:0), EC 3.1.3.27
   H2O + Phosphatidylglycerophosphate (dihexadecanoyl, n-C16:0) → Phosphatidylglycerol (dihexadecanoyl, n-C16:0) + Phosphate  (periplasm)

101. Phosphatidylglycerol phosphate phosphatase (periplasm, n-C16:1), EC 3.1.3.27
   H2O + Phosphatidylglycerophosphate (dihexadec-9-enoyl, n-C16:1) → Phosphatidylglycerol (dihexadec-9-enoyl, n-C16:1) + Phosphate  (periplasm)

102. Phosphatidylglycerol phosphate phosphatase (periplasm, n-C18:0), EC 3.1.3.27
   H2O + Phosphatidylglycerophosphate (dioctadecanoyl, n-C18:0) → Phosphatidylglycerol (dioctadecanoyl, n-C18:0) + Phosphate  (periplasm)

103. Phosphatidylglycerol phosphate phosphatase (periplasm, n-C18:1), EC 3.1.3.27
   H2O + Phosphatidylglycerophosphate (dioctadec-11-enoyl, n-C18:1) → Phosphatidylglycerol (dioctadec-11-enoyl, n-C18:1) + Phosphate  (periplasm)

104. Phospholipase A2 (phosphatidylethanolamine, n-C12:0) (periplasm)
   H2O + Phosphatidylethanolamine (didodecanoyl, n-C12:0) → 1-Acyl-sn-glycero-3-phosphoethanolamine (n-C12:0) + Dodecanoate (n-C12:0) + H+  (periplasm)

105. Lysophospholipase L1 (2-acylglycerophosphoethanolamine, n-C12:0) (periplasm)
   1-Acyl-sn-glycero-3-phosphoethanolamine (n-C12:0) + H2O → Dodecanoate (n-C12:0) + Sn-Glycero-3-phosphoethanolamine + H+  (periplasm)
   Genes: WP_002965333.1

106. Phospholipase A2 (phosphatidylethanolamine, n-C14:0) (periplasm)
   H2O + Phosphatidylethanolamine (ditetradecanoyl, n-C14:0) → 1-Acyl-sn-glycero-3-phosphoethanolamine (n-C14:0) + H+ + Tetradecanoate (n-C14:0)  (periplasm)

107. Lysophospholipase L1 (2-acylglycerophosphoethanolamine, n-C14:0) (periplasm)
   1-Acyl-sn-glycero-3-phosphoethanolamine (n-C14:0) + H2O → Sn-Glycero-3-phosphoethanolamine + H+ + Tetradecanoate (n-C14:0)  (periplasm)
   Genes: WP_002965333.1

108. Phospholipase A2 (phosphatidylethanolamine, n-C14:1) (periplasm)
   H2O + Phosphatidylethanolamine (ditetradec-7-enoyl, n-C14:1) → 1-Acyl-sn-glycero-3-phosphoethanolamine (n-C14:1) + H+ + Tetradecenoate (n-C14:1)  (periplasm)

109. Lysophospholipase L1 (2-acylglycerophosphoethanolamine, n-C14:1) (periplasm)
   1-Acyl-sn-glycero-3-phosphoethanolamine (n-C14:1) + H2O → Sn-Glycero-3-phosphoethanolamine + H+ + Tetradecenoate (n-C14:1)  (periplasm)
   Genes: WP_002965333.1

110. Phospholipase A2 (phosphatidylethanolamine, n-C16:0) (periplasm)
   H2O + Phosphatidylethanolamine (dihexadecanoyl, n-C16:0) → 1-Acyl-sn-glycero-3-phosphoethanolamine (n-C16:0) + H+ + Hexadecanoate (n-C16:0)  (periplasm)

111. Lysophospholipase L1 (2-acylglycerophosphoethanolamine, n-C16:0) (periplasm)
   1-Acyl-sn-glycero-3-phosphoethanolamine (n-C16:0) + H2O → Sn-Glycero-3-phosphoethanolamine + H+ + Hexadecanoate (n-C16:0)  (periplasm)
   Genes: WP_002965333.1

112. Phospholipase A2 (phosphatidylethanolamine, n-C18:0) (periplasm)
   H2O + Phosphatidylethanolamine (dioctadecanoyl, n-C18:0) → 1-Acyl-sn-glycero-3-phosphoethanolamine (n-C18:0) + H+ + Octadecanoate (n-C18:0)  (periplasm)

113. Lysophospholipase L1 (2-acylglycerophosphoethanolamine, n-C18:0) (periplasm)
   1-Acyl-sn-glycero-3-phosphoethanolamine (n-C18:0) + H2O → Sn-Glycero-3-phosphoethanolamine + H+ + Octadecanoate (n-C18:0)  (periplasm)
   Genes: WP_002965333.1

114. Sulfite reductase
   5 H+ + 3 NADH + Sulfite → 3 H2O + Hydrogen sulfide + 3 NAD+  (cytosol)

Genes: WP_004683580.1, WP_002963616.1, WP_002965059.1, WP_004681904.1, WP_004682490.1, WP_002969398.1, WP_004683870.1, WP_002964959.1, WP_004682421.1, WP_002964293.1, WP_002965333.1, WP_004681197.1, WP_002963840.1, WP_080019284.1, WP_004683091.1

Subsystem: Glycerophospholipid metabolism